Cell cycle organisation > cell cycle control > cyclin-dependent regulation > cyclin activities > cyclin (SDS)
Lolium perenne, MapMan bin assignment (PLAZA 5.0)

Identifier: 13.1.1.1.11
Parent bin: Cell cycle organisation > cell cycle control > cyclin-dependent regulation > cyclin activities

Genes assigned to this bin (1):
- V3.Lp_chr4_0G29514
